Organism: Saccharomyces arboricola H-6. Proteins placed by automatic annotation (unreviewed entries).

Sub-pathway: S-adenosylmethioninamine from S-adenosyl-L-methionine
Step 1 of 1: adenosylmethionine decarboxylase (EC 4.1.1.50). Genes: SU7_3149 (J8PZD6)
  S-adenosyl-L-methionine + H(+) = S-adenosyl 3-(methylsulfanyl)propylamine + CO2 [RHEA:15981]

Pathway: S-adenosylmethioninamine biosynthesis (amine and polyamine biosynthesis) in Saccharomyces arboricola H-6.
